One subsystem of Hypericibacter-adhaerens (paromita98/RECONSTRUCTION-OF-GENOME-SCALE-METABOLIC-MODEL), a genome-scale metabolic model of Hypericibacter adhaerens: 5 reactions and 3 genes.

reaction | equation | compartment | EC | gene rule | PMID
GTP 7,8-8,9-dihydrolase (diphosphate-forming) | 3 H2O + GTP -> PPi + 3 H+ + Formate + 2,5-Diamino-6-(5'-phosphoribosylamino)-4-pyrimidineone | cytosol | 3.5.4.25 | NZ_CP042582_1_3029837_3028764 or NZ_CP042582_1_5638064_5637552 | -
2,5-Diamino-6-hydroxy-4-(5-phosphoribosylamino)-pyrimidine 2-aminohydrolase | H2O + H+ + 2,5-Diamino-6-(5'-phosphoribosylamino)-4-pyrimidineone -> NH3 + 5-Amino-6--5-phosphoribosylaminouracil | cytosol | 3.5.4.26 | NZ_CP042582_1_3031632_3030559 | -
5-amino-6-(5-phosphoribitylamino)uracil:NADP+ 1'-oxidoreductase | NADP + 5-Amino-6--5-phosphoribitylaminouracil <-> H+ + NADPH + 5-Amino-6--5-phosphoribosylaminouracil | cytosol | 1.1.1.193 | NZ_CP042582_1_3031632_3030559 | -
2,5-diamino-6-ribitylamino-4(3H)-pyrimidinone 5'-phosphate deaminase | H2O + H+ + 2,5-diamino-6-ribitylamino-4(3H)-pyrimidinone 5'-phosphate -> NH3 + 5-Amino-6--5-phosphoribitylaminouracil | cytosol | 3.5.4.26 | NZ_CP042582_1_3031632_3030559 | -
pyrimidine phosphatase | H2O + 5-Amino-6--5-phosphoribitylaminouracil -> Phosphate + 4--1-D-Ribitylamino-5-aminouracil | cytosol | 3.1.3.104 | - | -

Genes: NZ_CP042582_1_3029837_3028764, NZ_CP042582_1_5638064_5637552, NZ_CP042582_1_3031632_3030559

Subsystem: toxoflavin biosynthesis